One subsystem of 16bestgem Desmarestia herbacea MALE, a genome-scale metabolic model of Desmarestia herbacea: 3 reactions and 4 genes.

1. S-Adenosyl-L-homocysteine homocysteinylribohydrolase
   S-adenosyl-L-homocysteine + H2O → S-ribosyl-L-homocysteine + adenine  (cytosol)
   Genes: D_herbacea_M_contig222_5964_1

2. 5-methyltetrahydropteroyltri-L-glutamate:L-homocysteine S-methyltransferase
   5-methyltetrahydropteroyl tri-L-glutamate + L-homocysteine → tetrahydropteroyl tri-L-glutamate + L-methionine  (cytosol)
   Genes: (D_herbacea_M_contig36_9339_1) or (D_herbacea_M_contig66_13816_1)

3. ATP:L-methione S-adenosyltransferase
   ATP + L-methionine + H2O → S-adenosyl-L-methionine + phosphate + diphosphate  (cytosol)
   Genes: D_herbacea_M_contig399_10060_1

Subsystem: S-adenosyl-L-methionine salvage I